Organism: Brachypodium distachyon
Source: MapMan bin assignment (PLAZA 5.0)

Genes assigned to this bin (5):
- LOC100841594 (11-beta-hydroxysteroid dehydrogenase 1B)
- LOC100829729 (11-beta-hydroxysteroid dehydrogenase 1B)
- LOC100841883 (11-beta-hydroxysteroid dehydrogenase 1B)
- LOC100828565 (11-beta-hydroxysteroid dehydrogenase 1B)
- LOC100832888 (11-beta-hydroxysteroid dehydrogenase 1B)

MapMan bin: Lipid metabolism > lipid droplet-associated activities > dehydrogenase (STEROLEOSIN/SLO/HSD)
Identifier: 5.9.4
Parent bin: Lipid metabolism > lipid droplet-associated activities
